A KEGG organism pathway
Organism: Poecilia formosa (Amazon molly) (Eukaryotes > Animals > Fishes > other Teleostei)
Derived from the reference map by orthology, which does not show that the pathway is active here.

[Reaction sequence 1]
Step 1: L-Glutamate => 4-Aminobutanoate. L-Glutamate <=> 4-Aminobutanoate + CO2 (R00261, EC 4.1.1.15). Catalysed by glutamate decarboxylase: 103151571, gad2 (103140556), gad1a (103134282).
Step 2: 4-Aminobutanoate <=> Succinate semialdehyde. 4-Aminobutanoate + 2-Oxoglutarate <=> Succinate semialdehyde + L-Glutamate (R01648, EC 2.6.1.19). Catalysed by 4-aminobutyrate aminotransferase / (S)-3-amino-2-methylpropionate transaminase: abat (103154359).
Step 3: Succinate semialdehyde => Succinate. Succinate semialdehyde + NAD+ + H2O <=> Succinate + NADH + H+ (R00713, EC 1.2.1.24). Catalysed by succinate-semialdehyde dehydrogenase: aldh5a1 (103155077).

[Reaction sequence 2 (genes listed for only part of it)]
Step 1: Acetyl-CoA <=> Acetoacetyl-CoA. 2 Acetyl-CoA <=> CoA + Acetoacetyl-CoA (R00238, EC 2.3.1.9). Catalysed by acetyl-CoA C-acetyltransferase: acat2 (103134469), 103129772, 103129773.
Step 2: Acetoacetyl-CoA + Acetyl-CoA => (S)-3-Hydroxy-3-methylglutaryl-CoA. (S)-3-Hydroxy-3-methylglutaryl-CoA + CoA <=> Acetyl-CoA + H2O + Acetoacetyl-CoA (R01978, EC 2.3.3.10). Catalysed by hydroxymethylglutaryl-CoA synthase: hmgcs1 (103153230).
Step 3: (S)-3-Hydroxy-3-methylglutaryl-CoA => Acetoacetate + Acetyl-CoA. (S)-3-Hydroxy-3-methylglutaryl-CoA <=> Acetyl-CoA + Acetoacetate (R01360, EC 4.1.3.4). Catalysed by hydroxymethylglutaryl-CoA lyase: 103153302, 103153334, hmgcll1 (103134074).
Step 4: Acetoacetate <=> (R)-3-Hydroxybutanoate. (R)-3-Hydroxybutanoate + NAD+ <=> Acetoacetate + NADH + H+ (R01361, EC 1.1.1.30). Catalysed by 3-hydroxybutyrate dehydrogenase: bdh1 (103140416).
Step 5: From the product of step 3: Acetoacetate => Acetone. Reaction R01366. No gene is listed for this step.

[Further reactions]
- Acetoacetate <=> Acetoacetyl-CoA. Succinyl-CoA + Acetoacetate <=> Succinate + Acetoacetyl-CoA (R00410, EC 2.8.3.5). Catalysed by 3-oxoacid CoA-transferase: oxct1a (103141812).
- Acetoacetate => Acetoacetyl-CoA. ATP + Acetoacetate + CoA <=> AMP + Diphosphate + Acetoacetyl-CoA (R01357, EC 6.2.1.16). Catalysed by acetoacetyl-CoA synthetase: aacs (103142015).
- Butanoyl-CoA => Crotonoyl-CoA. Butanoyl-CoA + FAD <=> FADH2 + Crotonoyl-CoA (R01175, EC 1.3.8.1). Catalysed by butyryl-CoA dehydrogenase: acads (103156151).
- Crotonoyl-CoA <=> (S)-3-Hydroxybutanoyl-CoA. (S)-3-Hydroxybutanoyl-CoA <=> Crotonoyl-CoA + H2O (R03026, EC 4.2.1.17). Catalysed by enoyl-CoA hydratase: echs1 (103134036); enoyl-CoA hydratase / 3-hydroxyacyl-CoA dehydrogenase / 3,2-trans-enoyl-CoA isomerase: ehhadh (103150606); enoyl-CoA hydratase / long-chain 3-hydroxyacyl-CoA dehydrogenase: hadhab (103148343).
- (S)-3-Hydroxybutanoyl-CoA <=> Acetoacetyl-CoA. (S)-3-Hydroxybutanoyl-CoA + NAD+ <=> Acetoacetyl-CoA + NADH + H+ (R01975, EC 1.1.1.35). Catalysed by 3-hydroxyacyl-CoA dehydrogenase: hadh (103143903); enoyl-CoA hydratase / 3-hydroxyacyl-CoA dehydrogenase / 3,2-trans-enoyl-CoA isomerase: ehhadh.
- 2-Oxoglutarate => 2-Hydroxyglutarate. 2-Hydroxyglutarate + FAD <=> 2-Oxoglutarate + FADH2 (R03534, EC 1.1.99.2). Catalysed by 2-hydroxyglutarate dehydrogenase: l2hgdh (103144733).

[Compounds on the reference map, across all species]
Pyruvate; Acetyl-CoA; L-Glutamate; 2-Oxoglutarate; Succinate; Succinyl-CoA; Fumarate; Methanol; Butanoyl-CoA; Acetoacetate; Acetone; Succinate semialdehyde; Butanoic acid; Acetoacetyl-CoA; 4-Aminobutanoate; (S)-3-Hydroxy-3-methylglutaryl-CoA; (R)-Malate; Diacetyl; (R)-Acetoin; Crotonoyl-CoA; 4-Hydroxybutanoic acid; (R)-3-Hydroxybutanoate; (S)-3-Hydroxybutanoyl-CoA; Maleic acid; Butanal; (S)-Acetoin; Propan-2-ol; Vinylacetyl-CoA; Glutaconyl-1-CoA; Butanoylphosphate; 2-Hydroxyglutarate; (R,R)-Butane-2,3-diol; (S,S)-Butane-2,3-diol; 2-Hydroxyglutaryl-CoA; (R)-3-Hydroxybutanoyl-CoA; (R)-3-((R)-3-Hydroxybutanoyloxy)butanoate; (S)-2-Acetolactate; 1-Butanol; Poly-beta-hydroxybutyrate; 3-Butynoate; 3-Butyn-1-al; 3-Butyn-1-ol; 4-Hydroxybutyryl-CoA; Methyl acetate; meso-2,3-Butanediol; Propane; Butane

The pathway described above: Butanoate metabolism - Poecilia formosa (Amazon molly)
KEGG pathway pfor00650
Class: Metabolism > Carbohydrate metabolism

[Modules complete in this genome]
- GABA (gamma-Aminobutyrate) shunt (M00027)

[Related pathways]
- Glycolysis / Gluconeogenesis; Citrate cycle (TCA cycle); Alanine, aspartate and glutamate metabolism; Arginine and proline metabolism; Pyruvate metabolism; Vitamin B6 metabolism
